Polyprenyl Metabolism in Rhodococcus coprophilus NBRC 100603
Subsystem of EMBL GEMs Rhodococcus coprophilus NBRC 100603, a genome-scale metabolic model of Rhodococcus coprophilus NBRC 100603. It holds 4 reactions and 1 gene.
The model file names no subsystems; reactions are grouped by the subsystem or pathway that their identifiers have in BiGG, VMH, KEGG or MetaCyc, so a group may be only a fragment of its pathway.

- Farnesyl diphosphate + 7 Isopentenyl diphosphate => 7 Diphosphate + (E,E,E,E,E,E,E,Z,Z) Decaprenyl diphosphate in the cytosol. DCPDPS, no gene assigned.
- Isopentenyl diphosphate + (E,E,E,E,E,E,E,Z,Z) Decaprenyl diphosphate => Diphosphate + Undecaprenyl diphosphate in the cytosol. UDPDPS2, encoded by WP_084722504.1.
- Farnesyl diphosphate + 7 Isopentenyl diphosphate => 7 Diphosphate + All trans Decaprenyl diphosphate in the cytosol. Decaprenyl synthase (EC 2.5.1.91), no gene assigned.
- Isopentenyl diphosphate + All trans Decaprenyl diphosphate => Diphosphate + Undecaprenyl diphosphate in the cytosol. Undecaprenyl-diphosphate synthase, encoded by WP_084722504.1.